Organism: Chenopodium quinoa
Source: MapMan bin assignment (PLAZA 5.0)

Genes assigned to this bin (4):
- AUR62030733
- LOC110682960 (RING-box protein 1a-like)
- LOC110684393 (RING-box protein 1a)
- LOC110688077 (RING-box protein 1a)

MapMan bin: Protein homeostasis > ubiquitin-proteasome system > ubiquitin-fold protein conjugation > Cullin-based ubiquitylation complexes > SKP1-CUL1-FBX (SCF) E3 ubiquitin ligase complexes > UBQ-E2-recruiting component RBX1
Identifier: 19.2.2.8.1.3
Parent bin: Protein homeostasis > ubiquitin-proteasome system > ubiquitin-fold protein conjugation > Cullin-based ubiquitylation complexes > SKP1-CUL1-FBX (SCF) E3 ubiquitin ligase complexes
